Organism: Oryza sativa Kitaake
Source: MapMan bin assignment (PLAZA 5.0)

Genes assigned to this bin (2):
- OsKitaake01g428300
- OsKitaake07g041400

MapMan bin: Protein modification > phosphorylation > atypical protein kinase (RIO)
Identifier: 18.4.21
Parent bin: Protein modification > phosphorylation
